Pathway: Furfural degradation - Paraburkholderia dioscoreae
KEGG pathway pdio00365
Organism: Paraburkholderia dioscoreae (Prokaryotes > Bacteria > Betaproteobacteria > Paraburkholderia)
The steps and any description are KEGG's general ones. This genome's genes are matched to them by orthology.
Class: Metabolism > Xenobiotics biodegradation and metabolism

Reactions
- Furfural => 2-Furoate. Furfural + H2O + Oxygen <=> 2-Furoate + Hydrogen peroxide (R10212). Catalysed by 5-(hydroxymethyl)furfural/furfural oxidase: PDMSB3_1602, PDMSB3_1606.1, PDMSB3_1611.
- 2-Furoate => 2-Furoyl-CoA. ATP + 2-Furoate + CoA <=> AMP + Diphosphate + 2-Furoyl-CoA (R02986, EC 6.2.1.31). Catalysed by 2-furoate---CoA ligase: PDMSB3_2265.
- 2-Furoyl-CoA => S-(5-Hydroxy-2-furoyl)-CoA. 2-Furoyl-CoA + Acceptor + H2O <=> S-(5-Hydroxy-2-furoyl)-CoA + Reduced acceptor (R02987, EC 1.3.99.8). Catalysed by 2-furoyl-CoA dehydrogenase large subunit: PDMSB3_2268; 2-furoyl-CoA dehydrogenase FAD binding subunit: PDMSB3_2267; 2-furoyl-CoA dehydrogenase 2Fe-2S iron sulfur subunit: cutC (PDMSB3_2266).
- 2-Oxoglutaryl-CoA => 2-Oxoglutarate. 2-Oxoglutaryl-CoA + H2O <=> 2-Oxoglutarate + CoA (R10210). Catalysed by 2-oxoglutaroyl-CoA hydrolase: PDMSB3_2264.
- 5-Hydroxymethyl-2-furaldehyde => 2,5-Furandicarboxylate. 5-Hydroxymethyl-2-furaldehyde + 3 Oxygen + 2 H2O <=> 2,5-Furandicarboxylate + 3 Hydrogen peroxide (R10858, EC 1.1.3.47). Catalysed by 5-(hydroxymethyl)furfural/furfural oxidase: PDMSB3_1602, PDMSB3_1606.1, PDMSB3_1611.
- 2,5-Furandicarboxylate => 2-Furoate. 2,5-Furandicarboxylate <=> 2-Furoate + CO2 (R10213). Catalysed by 2,5-furandicarboxylate decarboxylase 1: PDMSB3_2270; 2,5-furandicarboxylate decarboxylase 2: ubiX (PDMSB3_2269).
